Organism: Lipotes vexillifer. Proteins placed by automatic annotation (unreviewed entries).

Member: glutathione gamma-glutamate hydrolase (EC 3.4.19.13); gamma-glutamyltransferase (EC 2.3.2.2); leukotriene-C4 hydrolase (EC 3.4.19.14). Genes: GGT5 (A0A340WQJ6)
  glutathione + H2O = L-cysteinylglycine + L-glutamate [RHEA:28807]
  an N-terminal (5-L-glutamyl)-[peptide] + an alpha-amino acid = 5-L-glutamyl amino acid + an N-terminal L-alpha-aminoacyl-[peptide] [RHEA:23904]
  an S-substituted glutathione + H2O = an S-substituted L-cysteinylglycine + L-glutamate [RHEA:59468]
  leukotriene C4 + H2O = leukotriene D4 + L-glutamate [RHEA:31563]
  S-[(2E,6E,10E)-geranylgeranyl]-L-glutathione + H2O = S-[(2E,6E,10E)-geranylgeranyl]-L-cysteinylglycine + L-glutamate [RHEA:65120]
Member: glutathione gamma-glutamate hydrolase (EC 3.4.19.13); gamma-glutamyltransferase (EC 2.3.2.2). Genes: GGT7 (A0A340WE48)
  an S-substituted glutathione + H2O = an S-substituted L-cysteinylglycine + L-glutamate [RHEA:59468]
  an N-terminal (5-L-glutamyl)-[peptide] + an alpha-amino acid = 5-L-glutamyl amino acid + an N-terminal L-alpha-aminoacyl-[peptide] [RHEA:23904]
  glutathione + H2O = L-cysteinylglycine + L-glutamate [RHEA:28807]
Member: glutathione gamma-glutamate hydrolase (EC 3.4.19.13); gamma-glutamyltransferase (EC 2.3.2.2); leukotriene-C4 hydrolase (EC 3.4.19.14). Genes: GGT5 (A0A340WU20)
  an S-substituted glutathione + H2O = an S-substituted L-cysteinylglycine + L-glutamate [RHEA:59468]
  an N-terminal (5-L-glutamyl)-[peptide] + an alpha-amino acid = 5-L-glutamyl amino acid + an N-terminal L-alpha-aminoacyl-[peptide] [RHEA:23904]
  glutathione + H2O = L-cysteinylglycine + L-glutamate [RHEA:28807]
  leukotriene C4 + H2O = leukotriene D4 + L-glutamate [RHEA:31563]
  S-[(2E,6E,10E)-geranylgeranyl]-L-glutathione + H2O = S-[(2E,6E,10E)-geranylgeranyl]-L-cysteinylglycine + L-glutamate [RHEA:65120]
Member: glutathione gamma-glutamate hydrolase (EC 3.4.19.13); gamma-glutamyltransferase (EC 2.3.2.2). Genes: GGT1 (A0A340WNJ4)
  an S-substituted glutathione + H2O = an S-substituted L-cysteinylglycine + L-glutamate [RHEA:59468]
  glutathione + H2O = L-cysteinylglycine + L-glutamate [RHEA:28807]
  an N-terminal (5-L-glutamyl)-[peptide] + an alpha-amino acid = 5-L-glutamyl amino acid + an N-terminal L-alpha-aminoacyl-[peptide] [RHEA:23904]

Pathway: glutathione metabolism (sulfur metabolism) in Lipotes vexillifer.
